Pathway: Purine metabolism - Chromohalobacter israelensis
KEGG pathway csa00230
Organism: Chromohalobacter israelensis (Prokaryotes > Bacteria > other Gammaproteobacteria > Chromohalobacter)
Derived from the reference map by orthology, which does not show that the pathway is active here.
Class: Metabolism > Nucleotide metabolism

De novo purine biosynthesis, PRPP + glutamine => IMP (module M00048, complete in this genome)
(1) 5-Phospho-alpha-D-ribose 1-diphosphate + L-Glutamine => 5-Phosphoribosylamine. 5-Phosphoribosylamine + Diphosphate + L-Glutamate <=> L-Glutamine + 5-Phospho-alpha-D-ribose 1-diphosphate + H2O (R01072, EC 2.4.2.14). Catalysed by amidophosphoribosyltransferase: Csal_1267.
(2) 5-Phosphoribosylamine => 5'-Phosphoribosylglycinamide. ATP + 5-Phosphoribosylamine + Glycine <=> ADP + Orthophosphate + 5'-Phosphoribosylglycinamide (R04144, EC 6.3.4.13). Catalysed by phosphoribosylamine---glycine ligase: Csal_0909.
(3) 5'-Phosphoribosylglycinamide => 5'-Phosphoribosyl-N-formylglycinamide. 10-Formyltetrahydrofolate + 5'-Phosphoribosylglycinamide <=> Tetrahydrofolate + 5'-Phosphoribosyl-N-formylglycinamide (R04325, EC 2.1.2.2). Catalysed by phosphoribosylglycinamide formyltransferase 1: Csal_2113.
(4) 5'-Phosphoribosyl-N-formylglycinamide => 2-(Formamido)-N1-(5'-phosphoribosyl)acetamidine. ATP + 5'-Phosphoribosyl-N-formylglycinamide + L-Glutamine + H2O <=> ADP + Orthophosphate + 2-(Formamido)-N1-(5'-phosphoribosyl)acetamidine + L-Glutamate (R04463, EC 6.3.5.3). Catalysed by phosphoribosylformylglycinamidine synthase: Csal_0841.
(5) 2-(Formamido)-N1-(5'-phosphoribosyl)acetamidine => Aminoimidazole ribotide. ATP + 2-(Formamido)-N1-(5'-phosphoribosyl)acetamidine <=> ADP + Orthophosphate + Aminoimidazole ribotide (R04208, EC 6.3.3.1). Catalysed by phosphoribosylformylglycinamidine cyclo-ligase: Csal_2112.
(6) Aminoimidazole ribotide => 5-Carboxyamino-1-(5-phospho-D-ribosyl)imidazole. ATP + Aminoimidazole ribotide + HCO3- <=> ADP + Orthophosphate + 5-Carboxyamino-1-(5-phospho-D-ribosyl)imidazole (R07404, EC 6.3.4.18). Catalysed by 5-(carboxyamino)imidazole ribonucleotide synthase: Csal_2898.
(7) 5-Carboxyamino-1-(5-phospho-D-ribosyl)imidazole <=> 1-(5-Phospho-D-ribosyl)-5-amino-4-imidazolecarboxylate (R07405, EC 5.4.99.18). Catalysed by 5-(carboxyamino)imidazole ribonucleotide mutase: Csal_2897.
(8) 1-(5-Phospho-D-ribosyl)-5-amino-4-imidazolecarboxylate <=> 1-(5'-Phosphoribosyl)-5-amino-4-(N-succinocarboxamide)-imidazole. ATP + 1-(5-Phospho-D-ribosyl)-5-amino-4-imidazolecarboxylate + L-Aspartate <=> ADP + Orthophosphate + 1-(5'-Phosphoribosyl)-5-amino-4-(N-succinocarboxamide)-imidazole (R04591, EC 6.3.2.6). Catalysed by phosphoribosylaminoimidazole-succinocarboxamide synthase: Csal_2813.
(9) 1-(5'-Phosphoribosyl)-5-amino-4-(N-succinocarboxamide)-imidazole <=> 1-(5'-Phosphoribosyl)-5-amino-4-imidazolecarboxamide. 1-(5'-Phosphoribosyl)-5-amino-4-(N-succinocarboxamide)-imidazole <=> Fumarate + 1-(5'-Phosphoribosyl)-5-amino-4-imidazolecarboxamide (R04559, EC 4.3.2.2). Catalysed by adenylosuccinate lyase: Csal_2446.
(10) 1-(5'-Phosphoribosyl)-5-amino-4-imidazolecarboxamide => 1-(5'-Phosphoribosyl)-5-formamido-4-imidazolecarboxamide. 10-Formyltetrahydrofolate + 1-(5'-Phosphoribosyl)-5-amino-4-imidazolecarboxamide <=> Tetrahydrofolate + 1-(5'-Phosphoribosyl)-5-formamido-4-imidazolecarboxamide (R04560, EC 2.1.2.3). Catalysed by phosphoribosylaminoimidazolecarboxamide formyltransferase / IMP cyclohydrolase: Csal_2289.
(11) 1-(5'-Phosphoribosyl)-5-formamido-4-imidazolecarboxamide <=> IMP. IMP + H2O <=> 1-(5'-Phosphoribosyl)-5-formamido-4-imidazolecarboxamide (R01127, EC 3.5.4.10). Catalysed by phosphoribosylaminoimidazolecarboxamide formyltransferase / IMP cyclohydrolase: Csal_2289.

Adenine ribonucleotide degradation, AMP => Urate (module M00958, complete in this genome)
(1) AMP => IMP. Reaction R00181. No gene is listed for this step.
(2) IMP => Inosine. IMP + H2O <=> Inosine + Orthophosphate (R01126, EC 3.1.3.5, 3.1.3.-). Catalysed by 5'-nucleotidase: Csal_0794; 5'/3'-nucleotidase: Csal_2635; GMP/IMP 5'-nucleotidase: Csal_2660.
(3) From the substrate of step 1: AMP => Adenosine. AMP + H2O <=> Adenosine + Orthophosphate (R00183, EC 3.1.3.5). Catalysed by 5'-nucleotidase: Csal_0794; 5'/3'-nucleotidase: Csal_2635.
(4) Adenosine => Inosine. Adenosine + H2O <=> Inosine + Ammonia (R01560, EC 3.5.4.4). Catalysed by purine-nucleoside/S-methyl-5'-thioadenosine phosphorylase / adenosine deaminase: Csal_0498.
(5) Inosine <=> Hypoxanthine. Inosine + Orthophosphate <=> Hypoxanthine + alpha-D-Ribose 1-phosphate (R01863, EC 2.4.2.1). Catalysed by purine-nucleoside phosphorylase: Csal_0828; purine-nucleoside/S-methyl-5'-thioadenosine phosphorylase / adenosine deaminase: Csal_0498.
(6) Hypoxanthine => Xanthine. Hypoxanthine + NAD+ + H2O <=> Xanthine + NADH + H+ (R01768, EC 1.17.1.4). Catalysed by xanthine dehydrogenase YagR molybdenum-binding subunit: Csal_0529; xanthine dehydrogenase YagS FAD-binding subunit: Csal_0528; xanthine dehydrogenase small subunit: Csal_1789; xanthine dehydrogenase large subunit: Csal_1788; xanthine dehydrogenase YagT iron-sulfur-binding subunit: Csal_0527.
(7) Xanthine => Urate. Xanthine + NAD+ + H2O <=> Urate + NADH + H+ (R02103, EC 1.17.1.4). Catalysed by xanthine dehydrogenase YagR molybdenum-binding subunit: Csal_0529; xanthine dehydrogenase YagS FAD-binding subunit: Csal_0528; xanthine dehydrogenase small subunit: Csal_1789; xanthine dehydrogenase large subunit: Csal_1788; xanthine dehydrogenase YagT iron-sulfur-binding subunit: Csal_0527.

Guanine ribonucleotide biosynthesis, IMP => GDP,GTP (module M00050, complete in this genome)
(1) IMP => Xanthosine 5'-phosphate. IMP + NAD+ + H2O <=> Xanthosine 5'-phosphate + NADH + H+ (R01130, EC 1.1.1.205). Catalysed by IMP dehydrogenase: Csal_0730.
(2) Xanthosine 5'-phosphate => GMP. ATP + Xanthosine 5'-phosphate + Ammonia <=> AMP + Diphosphate + GMP (R01230, EC 6.3.5.2). Catalysed by GMP synthase (glutamine-hydrolysing): Csal_0731. Alternatively: ATP + Xanthosine 5'-phosphate + L-Glutamine + H2O <=> AMP + Diphosphate + GMP + L-Glutamate (R01231, EC 6.3.5.2). Catalysed by GMP synthase (glutamine-hydrolysing): Csal_0731.
(3) GMP <=> GDP. ATP + GMP <=> ADP + GDP (R00332, EC 2.7.4.8). Catalysed by guanylate kinase: Csal_3233.
(4) GDP <=> GTP. ATP + GDP <=> ADP + GTP (R00330, EC 2.7.4.6). Catalysed by nucleoside-diphosphate kinase: Csal_2850.

Adenine ribonucleotide biosynthesis, IMP => ADP,ATP (module M00049, complete in this genome)
(1) IMP => N6-(1,2-Dicarboxyethyl)-AMP. GTP + IMP + L-Aspartate <=> GDP + Orthophosphate + N6-(1,2-Dicarboxyethyl)-AMP (R01135, EC 6.3.4.4). Catalysed by adenylosuccinate synthase: Csal_1282.
(2) N6-(1,2-Dicarboxyethyl)-AMP => AMP. N6-(1,2-Dicarboxyethyl)-AMP <=> Fumarate + AMP (R01083, EC 4.3.2.2). Catalysed by adenylosuccinate lyase: Csal_2446.
(3) AMP <=> ADP. ATP + AMP <=> 2 ADP (R00127, EC 2.7.4.3). Catalysed by adenylate kinase: Csal_0857.
(4) ADP <=> ATP. ATP + NDP <=> ADP + Nucleoside triphosphate (R00331, EC 2.7.4.6). Catalysed by nucleoside-diphosphate kinase: Csal_2850.

Deoxyribonucleotide biosynthesis, ADP/GDP/CDP/UDP => dATP/dGTP/dCTP/dUTP (module M00053, complete in this genome)
(1) ADP => dADP. dADP + Thioredoxin disulfide + H2O <=> Thioredoxin + ADP (R02017, EC 1.17.4.1). Catalysed by ribonucleoside-diphosphate reductase alpha chain: Csal_0379, Csal_0668; ribonucleoside-diphosphate reductase beta chain: Csal_0380, Csal_0667.
(2) dADP <=> dATP. ATP + dADP <=> ADP + dATP (R01137, EC 2.7.4.6). Catalysed by nucleoside-diphosphate kinase: Csal_2850.
(3) New starting compound: GDP => dGDP. dGDP + Thioredoxin disulfide + H2O <=> GDP + Thioredoxin (R02019, EC 1.17.4.1). Catalysed by ribonucleoside-diphosphate reductase alpha chain: Csal_0379, Csal_0668; ribonucleoside-diphosphate reductase beta chain: Csal_0380, Csal_0667.
(4) dGDP <=> dGTP. ATP + dGDP <=> ADP + dGTP (R01857, EC 2.7.4.6). Catalysed by nucleoside-diphosphate kinase: Csal_2850.
(5) New starting compound: CDP => dCDP. dCDP + Thioredoxin disulfide + H2O <=> Thioredoxin + CDP (R02024, EC 1.17.4.1). Catalysed by ribonucleoside-diphosphate reductase alpha chain: Csal_0379, Csal_0668; ribonucleoside-diphosphate reductase beta chain: Csal_0380, Csal_0667.
(6) dCDP => dCTP. ATP + dCDP <=> ADP + dCTP (R02326, EC 2.7.4.6). Catalysed by nucleoside-diphosphate kinase: Csal_2850.
(7) New starting compound: UDP => dUDP. dUDP + Thioredoxin disulfide + H2O <=> Thioredoxin + UDP (R02018, EC 1.17.4.1). Catalysed by ribonucleoside-diphosphate reductase alpha chain: Csal_0379, Csal_0668; ribonucleoside-diphosphate reductase beta chain: Csal_0380, Csal_0667.
(8) dUDP => dUTP. ATP + dUDP <=> ADP + dUTP (R02331, EC 2.7.4.6). Catalysed by nucleoside-diphosphate kinase: Csal_2850.

Guanine ribonucleotide degradation, GMP => Urate (module M00959, complete in this genome)
(1) GMP => Guanosine. GMP + H2O <=> Guanosine + Orthophosphate (R01227, EC 3.1.3.5, 3.1.3.-). Catalysed by 5'-nucleotidase: Csal_0794; 5'/3'-nucleotidase: Csal_2635; GMP/IMP 5'-nucleotidase: Csal_2660.
(2) Guanosine <=> Guanine. Guanosine + Orthophosphate <=> Guanine + alpha-D-Ribose 1-phosphate (R02147, EC 2.4.2.1). Catalysed by purine-nucleoside phosphorylase: Csal_0828; purine-nucleoside/S-methyl-5'-thioadenosine phosphorylase / adenosine deaminase: Csal_0498.
(3) Guanine => Xanthine. Guanine + H2O <=> Xanthine + Ammonia (R01676, EC 3.5.4.3). Catalysed by guanine deaminase: Csal_1786.
(4) Xanthine => Urate. Reaction R02103 (Csal_0529, Csal_0528, Csal_1789, Csal_1788, Csal_0527), as in step 7 of module M00958.

Purine degradation, xanthine => urea (module M00546, partly present)
(1) Xanthine => Urate. Reaction R02103 (Csal_0529, Csal_0528, Csal_1789, Csal_1788, Csal_0527), as in step 7 of module M00958.
(2) Urate => 5-Hydroxyisourate. Urate + NADH + H+ + Oxygen <=> 5-Hydroxyisourate + NAD+ + H2O (R09514, EC 1.14.13.113). Catalysed by FAD-dependent urate hydroxylase: Csal_1784.
(3) 5-Hydroxyisourate => 5-Hydroxy-2-oxo-4-ureido-2,5-dihydro-1H-imidazole-5-carboxylate. 5-Hydroxyisourate + H2O <=> 5-Hydroxy-2-oxo-4-ureido-2,5-dihydro-1H-imidazole-5-carboxylate (R06601, EC 3.5.2.17). Catalysed by 5-hydroxyisourate hydrolase: Csal_0068, Csal_0101.
(4) 5-Hydroxy-2-oxo-4-ureido-2,5-dihydro-1H-imidazole-5-carboxylate => (S)-Allantoin. 5-Hydroxy-2-oxo-4-ureido-2,5-dihydro-1H-imidazole-5-carboxylate <=> (S)-Allantoin + CO2 (R06604, EC 4.1.1.97). Catalysed by 2-oxo-4-hydroxy-4-carboxy-5-ureidoimidazoline decarboxylase: Csal_0067.
(5) (S)-Allantoin <=> Allantoate. (S)-Allantoin + H2O <=> Allantoate (R02425, EC 3.5.2.5). Catalysed by allantoinase: Csal_0078.
(6) Allantoate <=> Urea. Reaction R02422. No gene is listed for this step.

Further reactions
D-Ribose 5-phosphate => 5-Phospho-alpha-D-ribose 1-diphosphate. ATP + D-Ribose 5-phosphate <=> AMP + 5-Phospho-alpha-D-ribose 1-diphosphate (R01049, EC 2.7.6.1). Catalysed by ribose-phosphate pyrophosphokinase: Csal_1524.
1-(5'-Phosphoribosyl)-5-amino-4-imidazolecarboxamide <=> 5-Amino-4-imidazolecarboxyamide. 1-(5'-Phosphoribosyl)-5-amino-4-imidazolecarboxamide + Diphosphate <=> 5-Amino-4-imidazolecarboxyamide + 5-Phospho-alpha-D-ribose 1-diphosphate (R04378, EC 2.4.2.7). Catalysed by adenine phosphoribosyltransferase: Csal_2098.
AMP => Adenine. AMP + H2O <=> Adenine + D-Ribose 5-phosphate (R00182, EC 3.2.2.4). Catalysed by pyrimidine/purine-5'-nucleotide nucleosidase: Csal_1809.
Adenine => Hypoxanthine. Adenine + H2O <=> Hypoxanthine + Ammonia (R01244, EC 3.5.4.2). Catalysed by adenine deaminase: Csal_1983.
Hypoxanthine => IMP. IMP + Diphosphate <=> Hypoxanthine + 5-Phospho-alpha-D-ribose 1-diphosphate (R01132, EC 2.4.2.8). Catalysed by hypoxanthine phosphoribosyltransferase: Csal_2065.
Adenine <=> Deoxyadenosine. Deoxyadenosine + Orthophosphate <=> Adenine + 2-Deoxy-D-ribose 1-phosphate (R02557, EC 2.4.2.1). Catalysed by purine-nucleoside phosphorylase: Csal_0828.
dAMP <=> dADP. ATP + dAMP <=> ADP + dADP (R01547, EC 2.7.4.3). Catalysed by adenylate kinase: Csal_0857.
dAMP <=> Deoxyadenosine. dAMP + H2O <=> Deoxyadenosine + Orthophosphate (R02088, EC 3.1.3.5). Catalysed by 5'-nucleotidase: Csal_0794; 5'/3'-nucleotidase: Csal_2635.
Deoxyinosine <=> Hypoxanthine. Deoxyinosine + Orthophosphate <=> Hypoxanthine + 2-Deoxy-D-ribose 1-phosphate (R02748, EC 2.4.2.1). Catalysed by purine-nucleoside phosphorylase: Csal_0828.
AMP <=> Adenine. AMP + Diphosphate <=> Adenine + 5-Phospho-alpha-D-ribose 1-diphosphate (R00190, EC 2.4.2.7). Catalysed by adenine phosphoribosyltransferase: Csal_2098.
Adenosine <=> Adenine. Adenosine + Orthophosphate <=> Adenine + alpha-D-Ribose 1-phosphate (R01561, EC 2.4.2.1). Catalysed by purine-nucleoside phosphorylase: Csal_0828; purine-nucleoside/S-methyl-5'-thioadenosine phosphorylase / adenosine deaminase: Csal_0498.
Xanthine => Xanthosine 5'-phosphate. Xanthosine 5'-phosphate + Diphosphate <=> Xanthine + 5-Phospho-alpha-D-ribose 1-diphosphate (R02142, EC 2.4.2.22, 2.4.2.8). Catalysed by hypoxanthine phosphoribosyltransferase: Csal_2065; xanthine phosphoribosyltransferase: Csal_2097.
Xanthosine 5'-phosphate => Xanthosine. Xanthosine 5'-phosphate + H2O <=> Xanthosine + Orthophosphate (R02719, EC 3.1.3.5). Catalysed by 5'-nucleotidase: Csal_0794; 5'/3'-nucleotidase: Csal_2635.
Xanthosine <=> Xanthine. Xanthosine + Orthophosphate <=> Xanthine + alpha-D-Ribose 1-phosphate (R02297, EC 2.4.2.1). Catalysed by purine-nucleoside phosphorylase: Csal_0828.
(S)-Allantoin <=> (R)(-)-Allantoin (R03925, EC 5.1.99.3). Catalysed by allantoin racemase: Csal_0077.
(S)-Ureidoglycine => (S)-Ureidoglycolate. (S)-Ureidoglycine + H2O <=> (S)-Ureidoglycolate + Ammonia (R05554, EC 3.5.3.26). Catalysed by (S)-ureidoglycine aminohydrolase: Csal_0079.
(S)-Ureidoglycolate <=> Urea + Glyoxylate. (S)-Ureidoglycolate <=> Glyoxylate + Urea (R00776, EC 4.3.2.3). Catalysed by ureidoglycolate lyase: Csal_0080.
Urea => HCO3- + Ammonia. Urea + 2 H2O <=> HCO3- + 2 Ammonia (R13420, EC 3.5.1.5). Catalysed by urease subunit alpha: Csal_2305; urease subunit beta: Csal_2306; urease subunit gamma: Csal_2307.
P1,P4-Bis(5'-adenosyl)tetraphosphate => ADP. P1,P4-Bis(5'-adenosyl)tetraphosphate + H2O <=> 2 ADP (R00125, EC 3.6.1.41). Catalysed by bis(5'-nucleosyl)-tetraphosphatase (symmetrical): Csal_0922.
ATP => AMP. ATP + H2O <=> AMP + Diphosphate (R00087, EC 3.6.1.9). Catalysed by nucleoside triphosphate diphosphatase: Csal_1639.
3',5'-Cyclic AMP => AMP. 3',5'-Cyclic AMP + H2O <=> AMP (R00191, EC 3.1.4.53). Catalysed by 3',5'-cyclic-AMP phosphodiesterase: Csal_2554.
Guanine => GMP. GMP + Diphosphate <=> Guanine + 5-Phospho-alpha-D-ribose 1-diphosphate (R01229, EC 2.4.2.22, 2.4.2.8). Catalysed by hypoxanthine phosphoribosyltransferase: Csal_2065; xanthine phosphoribosyltransferase: Csal_2097.
dGTP => dGMP. dGTP + H2O <=> dGMP + Diphosphate (R01855, EC 3.6.1.-). Catalysed by XTP/dITP diphosphohydrolase: Csal_3307.
dGMP <=> Deoxyguanosine. dGMP + H2O <=> Deoxyguanosine + Orthophosphate (R01968, EC 3.1.3.5). Catalysed by 5'-nucleotidase: Csal_0794; 5'/3'-nucleotidase: Csal_2635.
dGMP <=> dGDP. ATP + dGMP <=> ADP + dGDP (R02090, EC 2.7.4.8). Catalysed by guanylate kinase: Csal_3233.
N6-Succino-2-amino-2'-deoxyadenylate => dZMP. N6-Succino-2-amino-2'-deoxyadenylate <=> dZMP + Fumarate (R12851, EC 4.3.2.2). Catalysed by adenylosuccinate lyase: Csal_2446.
dZMP => dZDP. dZMP + ATP <=> dZDP + ADP (R12852, EC 2.7.4.8). Catalysed by guanylate kinase: Csal_3233.
dZDP => dZTP. dZDP + ATP <=> dZTP + ADP (R12853, EC 2.7.4.6). Catalysed by nucleoside-diphosphate kinase: Csal_2850.
Deoxyguanosine <=> Guanine. Deoxyguanosine + Orthophosphate <=> Guanine + 2-Deoxy-D-ribose 1-phosphate (R01969, EC 2.4.2.1). Catalysed by purine-nucleoside phosphorylase: Csal_0828.
dGTP => Deoxyguanosine. dGTP + H2O <=> Deoxyguanosine + Triphosphate (R01856, EC 3.1.5.1). Catalysed by dGTPase: Csal_0252.
GTP => GMP. GTP + H2O <=> GMP + Diphosphate (R00426, EC 3.6.1.9). Catalysed by nucleoside triphosphate diphosphatase: Csal_1639.
GTP => Guanosine 3'-diphosphate 5'-triphosphate. ATP + GTP <=> AMP + Guanosine 3'-diphosphate 5'-triphosphate (R00429, EC 2.7.6.5). Catalysed by GTP pyrophosphokinase: Csal_1638; GTP diphosphokinase / guanosine-3',5'-bis(diphosphate) 3'-diphosphatase: Csal_3235.
Guanosine 3'-diphosphate 5'-triphosphate <=> Guanosine 3',5'-bis(diphosphate). Guanosine 3'-diphosphate 5'-triphosphate + H2O <=> Guanosine 3',5'-bis(diphosphate) + Orthophosphate (R03409, EC 3.6.1.11, 3.6.1.40). Catalysed by exopolyphosphatase / guanosine-5'-triphosphate,3'-diphosphate pyrophosphatase: Csal_0581.
Guanosine 3',5'-bis(diphosphate) <=> GDP. Guanosine 3',5'-bis(diphosphate) + H2O <=> GDP + Diphosphate (R00336, EC 3.1.7.2). Catalysed by GTP diphosphokinase / guanosine-3',5'-bis(diphosphate) 3'-diphosphatase: Csal_3235.
IDP <=> ITP. ATP + IDP <=> ADP + ITP (R00722, EC 2.7.4.6). Catalysed by nucleoside-diphosphate kinase: Csal_2850.
ITP => IMP. ITP + H2O <=> IMP + Diphosphate (R00720, EC 3.6.1.66). Catalysed by XTP/dITP diphosphohydrolase: Csal_3307; nucleoside triphosphate diphosphatase: Csal_1639.
ADP-ribose => D-Ribose 5-phosphate. ADP-ribose + H2O <=> AMP + D-Ribose 5-phosphate (R01054, EC 3.6.1.13, 3.6.1.-). Catalysed by ADP-ribose diphosphatase: Csal_2556; ADP compounds hydrolase: Csal_2661.
alpha-D-Ribose 1-phosphate <=> D-Ribose 5-phosphate (R01057, EC 5.4.2.2, 5.4.2.7). Catalysed by phosphopentomutase: Csal_0829; phosphomannomutase / phosphoglucomutase: Csal_2983.
XTP => Xanthosine 5'-phosphate. XTP + H2O <=> Xanthosine 5'-phosphate + Diphosphate (R02720, EC 3.6.1.66). Catalysed by XTP/dITP diphosphohydrolase: Csal_3307.
dIDP <=> dITP. ATP + dIDP <=> ADP + dITP (R03530, EC 2.7.4.6). Catalysed by nucleoside-diphosphate kinase: Csal_2850.
dITP => 2'-Deoxyinosine 5'-phosphate. dITP + H2O <=> 2'-Deoxyinosine 5'-phosphate + Diphosphate (R03531, EC 3.6.1.66). Catalysed by XTP/dITP diphosphohydrolase: Csal_3307.
3'-AMP => Adenosine. 3'-AMP + H2O <=> Adenosine + Orthophosphate (R01562, EC 3.1.3.6). Catalysed by 5'/3'-nucleotidase: Csal_2635.
Guanosine 3'-phosphate => Guanosine. Guanosine 3'-phosphate + H2O <=> Guanosine + Orthophosphate (R02148, EC 3.1.3.6). Catalysed by 5'/3'-nucleotidase: Csal_2635.
Sulfate => Adenylyl sulfate. ATP + Sulfate <=> Diphosphate + Adenylyl sulfate (R00529, EC 2.7.7.4). Catalysed by bifunctional enzyme CysN/CysC: Csal_1687; sulfate adenylyltransferase subunit 1: Csal_2552; sulfate adenylyltransferase subunit 2: Csal_1686, Csal_2553.
Adenylyl sulfate => 3'-Phosphoadenylyl sulfate. ATP + Adenylyl sulfate <=> ADP + 3'-Phosphoadenylyl sulfate (R00509, EC 2.7.1.25). Catalysed by bifunctional enzyme CysN/CysC: Csal_1687.

Modules complete in this genome
De novo purine biosynthesis, PRPP + glutamine => IMP (M00048)
Adenine ribonucleotide biosynthesis, IMP => ADP,ATP (M00049)
Guanine ribonucleotide biosynthesis, IMP => GDP,GTP (M00050)
Deoxyribonucleotide biosynthesis, ADP/GDP/CDP/UDP => dATP/dGTP/dCTP/dUTP (M00053)
PRPP biosynthesis, ribose-5P => PRPP (M00005)
Guanine ribonucleotide degradation, GMP => Urate (M00959)
Adenine ribonucleotide degradation, AMP => Urate (M00958)
